Fatty acid elongation in unclassified Lachnoclostridium (metagenomic species pangenome msp_0056)
Subsystem of Gut microbiome atlas model msp_0056, a genome-scale metabolic model of unclassified Lachnoclostridium (metagenomic species pangenome msp_0056). It holds 13 reactions.
The model file names no subsystems; reactions are grouped by the subsystem or pathway that their identifiers have in BiGG, VMH, KEGG or MetaCyc, so a group may be only a fragment of its pathway.

reaction | equation | compartment | EC | gene rule | PMID
Acetyl-CoA:acetyl-CoA C-acetyltransferase | CoA + 3-Oxohexanoyl-CoA → Acetyl-CoA + Butyryl-CoA | cytosol | 2.3.1.9, 2.3.1.16 | - | -
Octanoyl-CoA:acetyl-CoA C-acyltransferase | CoA + 3-Oxodecanoyl-CoA → Acetyl-CoA + Octanoyl-CoA | cytosol | 2.3.1.16 | - | -
myristoyl-CoA:acetylCoA C-myristoyltransferase | CoA + 3-Oxopalmitoyl-CoA → Acetyl-CoA + Myristoyl-CoA | cytosol | 2.3.1.16, 2.3.1.155 | - | -
(S)-3-Hydroxydodecanoyl-CoA hydro-lyase | (S)-3-Hydroxydodecanoyl-CoA ⇌ H2O + (2E)-Dodecenoyl-CoA | cytosol | 4.2.1.17, 4.2.1.74 | - | -
(S)-3-Hydroxyhexadecanoyl-CoA hydro-lyase | (S)-3-Hydroxyhexadecanoyl-CoA ⇌ H2O + (2E)-Hexadecenoyl-CoA | cytosol | 4.2.1.17, 4.2.1.74 | - | -
(S)-3-Hydroxytetradecanoyl-CoA hydro-lyase | (S)-3-Hydroxytetradecanoyl-CoA ⇌ H2O + (2E)-Tetradecenoyl-CoA | cytosol | 4.2.1.17, 4.2.1.74 | - | -
Decanoyl-CoA:acetyl-CoA C-acyltransferase | CoA + 3-Oxododecanoyl-CoA → Acetyl-CoA + Decanoyl-CoA | cytosol | 2.3.1.16 | - | -
(S)-Hydroxydecanoyl-CoA hydro-lyase | (S)-Hydroxydecanoyl-CoA ⇌ H2O + (2E)-Decenoyl-CoA | cytosol | 4.2.1.17, 4.2.1.74 | - | -
(S)-Hydroxyoctanoyl-CoA hydro-lyase | (S)-Hydroxyoctanoyl-CoA ⇌ H2O + (2E)-Octenoyl-CoA | cytosol | 4.2.1.17, 4.2.1.74 | - | -
Hexanoyl-CoA:acetyl-CoA C-acyltransferase | CoA + 3-Oxooctanoyl-CoA → Acetyl-CoA + Hexanoyl-CoA | cytosol | 2.3.1.16 | - | -
(S)-Hydroxyhexanoyl-CoA hydro-lyase | (S)-Hydroxyhexanoyl-CoA ⇌ H2O + (2E)-Hexenoyl-CoA | cytosol | 4.2.1.17, 4.2.1.74 | - | -
(3R)-3-Hydroxyacyl-CoA:NADP+ oxidoreductase | NADPH + H+ + 3-Oxoacyl-CoA → NADP + (R)-3-Hydroxyacyl-CoA | cytosol | 1.1.1.36 | - | -
Lauroyl-CoA:acetyl-CoA C-acyltransferase | CoA + 3-Oxotetradecanoyl-CoA → Acetyl-CoA + Lauroyl-CoA | cytosol | 2.3.1.16 | - | -